A KEGG organism pathway
Organism: Cupriavidus metallidurans (Prokaryotes > Bacteria > Betaproteobacteria > Cupriavidus)
Genes are placed on KEGG's reference pathway by orthology. The organism may not use every step.

Reactions:
* Daidzin => Daidzein. Daidzin + H2O <=> Daidzein + beta-D-Glucose (R13051, EC 3.2.1.21). Catalysed by beta-glucosidase: bglX (Rmet_3995).
* Genistin => Genistein. Genistin + H2O <=> Genistein + beta-D-Glucose (R13052, EC 3.2.1.21). Catalysed by beta-glucosidase: bglX.
* Isoquercitrin => Quercetin. Isoquercitrin + H2O <=> Quercetin + beta-D-Glucose (R13065, EC 3.2.1.21). Catalysed by beta-glucosidase: bglX.
* Naringenin 7-O-beta-D-glucoside => Naringenin. Naringenin 7-O-beta-D-glucoside + H2O <=> Naringenin + beta-D-Glucose (R13081, EC 3.2.1.21). Catalysed by beta-glucosidase: bglX.

Name of this pathway: Degradation of flavonoids - Cupriavidus metallidurans
KEGG pathway rme00946
Class: Metabolism > Biosynthesis of other secondary metabolites

Flavonoids are polyphenolic compounds with the C6-C3-C6 skeleton structure. Natural flavonoids, including their O-glycoside and C-glycoside forms, are synthesized as plant secondary metabolites and thus ubiquitously found in foods of plant origin. Because of the potential health benefits of dietary flavonoids, there has been much interest in characterizing the involvement of gut microbiome and identifying key metabolites and their interactions. For example, equol metabolized from soy products is known to have estrogenic activity.
